GMP biosynthesis via salvage pathway in Shewanella algae

Class: Purine metabolism. Proteins placed by automatic annotation (unreviewed entries).

Member: inosine kinase (EC 2.7.1.73). Genes: gsk (NCTC10738_03284, A0A2T3H5T4)
  inosine + ATP = IMP + ADP + H(+) [RHEA:21140]
  guanosine + ATP = GMP + ADP + H(+) [RHEA:27710]
